Lipid metabolism > fatty acid biosynthesis
Arabidopsis thaliana, MapMan bin assignment (PLAZA 5.0)

Identifier: 5.1
Parent bin: Lipid metabolism
Child terms with annotated genes: Lipid metabolism > fatty acid biosynthesis > citrate shuttle (17); Lipid metabolism > fatty acid biosynthesis > acetyl-CoA generation (12); Lipid metabolism > fatty acid biosynthesis > acetyl-CoA carboxylation (10); Lipid metabolism > fatty acid biosynthesis > plastidial fatty acid synthase (ptFAS) system (17); Lipid metabolism > fatty acid biosynthesis > mitochondrial fatty acid synthase (mtFAS) system (10); Lipid metabolism > fatty acid biosynthesis > endoplasmic reticulum-localized fatty acid elongase (FAE) system (32); Lipid metabolism > fatty acid biosynthesis > fatty acid desaturation (30)

Lipid metabolism > fatty acid biosynthesis > citrate shuttle (17):
- ACLA-1 (ATP-citrate lyase A-1)
- ACLA-2 (ATP-citrate lyase A-2)
- ACLA-3 (ATP-citrate lyase A-3)
- ACLB-1 (ATP-citrate lyase B-1)
- ACLB-2 (ATP citrate lyase subunit B 2)
- AT4G05590 (pyruvate carrier-like protein)
- AT4G14695 (Uncharacterized protein family (UPF0041))
- AT4G22310 (Uncharacterized protein family (UPF0041))
- AT5G19760 (Mitochondrial substrate carrier family protein)
- AT5G20090 (Uncharacterized protein family (UPF0041))
- c-NAD-MDH1 (Lactate/malate dehydrogenase family protein)
- c-NAD-MDH2 (Lactate/malate dehydrogenase family protein)
- c-NAD-MDH3 (Lactate/malate dehydrogenase family protein)
- NADP-ME1 (NADP-malic enzyme 1)
- NADP-ME2 (NADP-malic enzyme 2)
- NADP-ME3 (NADP-malic enzyme 3)
- NADP-ME4 (NADP-malic enzyme 4)

Lipid metabolism > fatty acid biosynthesis > acetyl-CoA generation (12):
- ACS (acetyl-CoA synthetase)
- AT2G34590 (Transketolase family protein)
- AT4G04320 (malonyl-CoA decarboxylase family protein)
- AT4G16155 (dihydrolipoamide dehydrogenase)
- EMB3003 (2-oxoacid dehydrogenases acyltransferase family protein)
- LPD1 (lipoamide dehydrogenase 1)
- LTA2 (2-oxoacid dehydrogenases acyltransferase family protein)
- PDH-E1 ALPHA (pyruvate dehydrogenase E1 alpha)
- PDH-E1 BETA (pyruvate dehydrogenase E1 beta)
- PKP-ALPHA (Pyruvate kinase family protein)
- PKP-BETA1 (plastidic pyruvate kinase beta subunit 1)
- PKp3 (plastidial pyruvate kinase 3)

Lipid metabolism > fatty acid biosynthesis > acetyl-CoA carboxylation (10):
ACC1, ACC2, accD, AT1G52670, AT3G15690, AT3G56130, BCCP2, CAC1, CAC2, CAC3

Lipid metabolism > fatty acid biosynthesis > plastidial fatty acid synthase (ptFAS) system (17):
- AAE16 (AMP-dependent synthetase and ligase family protein)
- AT4G13050 (Acyl-ACP thioesterase)
- AAE15 (acyl-activating enzyme 15)
- AT1G24360 (NAD(P)-binding Rossmann-fold superfamily protein)
- FAB1 (fatty acid biosynthesis 1)
- AT2G22230 (Thioesterase superfamily protein)
- ACP4 (acyl carrier protein 4)
- ACP3 (acyl carrier protein 3)
- KASI (3-ketoacyl-acyl carrier protein synthase I)
- MOD1 (NAD(P)-binding Rossmann-fold superfamily protein)
- ACP1 (acyl carrier protein 1)
- FaTA (fatA acyl-ACP thioesterase)
- KAS III (3-ketoacyl-acyl carrier protein synthase III)
- AT5G10160 (Thioesterase superfamily protein)
- ACP5 (acyl carrier protein 5)
- ACP2 (acyl carrier protein 2)
- FATB (fatty acyl-ACP thioesterases B)

Lipid metabolism > fatty acid biosynthesis > mitochondrial fatty acid synthase (mtFAS) system (10):
- AAE13 (AMP-dependent synthetase and ligase family protein)
- AT2G02765 (L-aminoadipate-semialdehyde dehydrogenase-phosphopantetheinyl transferase)
- AT2G04540 (Beta-ketoacyl synthase)
- AT3G11470 (4'-phosphopantetheinyl transferase superfamily)
- AT3G45770 (Polyketide synthase, enoylreductase family protein)
- AT5G60335 (hydroxyacyl-thioester dehydratase type-like protein)
- EMB3147 (EMBRYO DEFECTIVE 3147)
- MTACP-1 (mitochondrial acyl carrier protein 1)
- mtACP2 (mitochondrial acyl carrier protein 2)
- mtACP3 (mitochondrial acyl carrier protein 3)

Lipid metabolism > fatty acid biosynthesis > endoplasmic reticulum-localized fatty acid elongase (FAE) system (32):
KCS20 KCS10 KCS6 CER2 KCS14 AT3G06470 KCS4 HOS3-1 KCS19 PAS2 KCS1 KCS13 KCS5 KCS18 AT1G75000 KCS3 KCS21 KCR1 KCS8 AT4G13840 KCS7 KCR2 KCS9 KCS11 AT3G06460
KCS2 CER10 KCS12 KCS15 KCS16 KCS17 AT3G23840

Lipid metabolism > fatty acid biosynthesis > fatty acid desaturation (30):
AT3G02620, AT2G22890, FADA, AT1G06360, CB5-B, FAD2, CBR, AT1G06090, AT1G06120, SSI2, ADS1, AT5G16230, AT1G06100, FTM1, CB5-D, CB5-E, FAD8, CB5-A, FAD7, AT3G02610, AT3G15870, ADS2, FAD3, AT3G02630, AT1G62190,
CB5-C, AT5G16240, ADS4, FAD6, FAD5
